Lipoprotein biosynthesis (signal peptide cleavage) in Nonomuraea montanisoli

Class: Protein modification. Proteins placed by automatic annotation (unreviewed entries).

Other members. Genes: lspA (HTZ77_07285, A0A7Y6I520)
